A KEGG organism pathway
Organism: Polypterus senegalus (gray bichir) (Eukaryotes > Animals > Fishes > other Actinopterygii)
Derived from the reference map by orthology, which does not show that the pathway is active here.

Interactions and regulation (reference wiring, genes placed by orthology):
- pomca activates mc1r.
- mc1r activates gnas.
- gnas activates adcy3a group (adcy3a, adcy5, adcy6a, adcy7, adcy8, adcy9a, 120529518 [ADCY1], 120515751 [ADCY2], 120524043 [ADCY4]).
- wnt2bb group (wnt2bb, wnt2, wnt3, wnt3a, wnt4, wnt5b, wnt6b, wnt7aa, wnt8b, wnt9b, wnt9a, wnt10a, wnt10b, wnt11, wnt11f2, wnt16, wnt1, 120535670 [WNT4], 120539385 [WNT7], 120542717 [WNT8], 120542769 [WNT8]) activates fzd4 group (fzd4, fzd5, fzd8a, fzd7b, fzd9a, fzd10, 120517695 [FZD2], 120526108 [FZD3], 120516148 [FZD6], 120515446 [FZD1_7]) by phosphorylation.
- fzd4 group activates gnao1a/120527303 [GNAQ] by phosphorylation.
- gnao1a/120527303 [GNAQ] activates dvl1a group (dvl1a, dvl2, 120540173 [DVL], 120536531 [DVL]) by phosphorylation.
- dvl1a group inhibits gsk3ba.
- gsk3ba inhibits ctnnb1 by phosphorylation.
- ctnnb1 activates tcf7 group (tcf7, tcf7l1a, tcf7l2, lef1).
- tcf7 group induces expression of 120540282 [MITF].
- prkacba/120541109 [PKA] activates the complex of ep300b/120541898 [EP300] + creb1b group (creb1b, creb3l1, creb3l2, creb3l3l, creb3l4, 120537773 [CREB3]) by phosphorylation.
- The complex of ep300b/120541898 [EP300] + creb1b group induces expression of 120540282 [MITF].
- kita activates nras group (nras, 120523258 [HRAS], 120534191 [KRAS], 120542190 [KRAS]).
- nras group activates raf1b.
- raf1b activates map2k1/map2k2a by phosphorylation.
- map2k1/map2k2a activates mapk1/mapk3 by phosphorylation.
- mapk1/mapk3 activates 120540282 [MITF] by phosphorylation.
- 120540282 [MITF] induces expression of 120519559 [TYR], 120533128 [TYRP1] and dct.
- edn1 activates 120523771 [EDNRB]/120537178 [EDNRB].
- 120523771 [EDNRB]/120537178 [EDNRB] activates gnao1a group (gnao1a, gnai3, 120540294 [GNAI], 120533926 [GNAI]).
- gnao1a group activates plcb2 group (plcb2, plcb3, plcb4a, 120516513 [PLCB]).
- plcb2 group is linked to calm3a group (calm3a, calm3b, calml4a, calm2a, 120530526 [CALM], 120521606 [CALM], 120523494 [CALM], 120516414 [CALM], 120516564 [CALM], 120516565 [CALM], 120518519 [CALM]) via Calcium cation.
- plcb2 group is linked to prkcba/120517149 [PRKCA]/120518916 [PRKCG] via Diacylglycerol.
- calm3a group activates camk2g2 group (camk2g2, camk2b2, camk2a, 120533088 [CAMK2]).
- prkcba/120517149 [PRKCA]/120518916 [PRKCG] acts indirectly on prkacba/120541109 [PKA].
- prkcba activates 120519559 [TYR] by phosphorylation.

Genes:
- pomca (120526116): proopiomelanocortin a isoform X1 [K05228]
- mc1r (120535510): melanocyte-stimulating hormone receptor [K04199]
- gnas (120514201): guanine nucleotide-binding protein G(s) subunit alpha isoform X1 [K04632]
- 120529518: adenylate cyclase 1 [K08041; EC 4.6.1.1]
- 120515751: adenylate cyclase 2 [K08042; EC 4.6.1.1]
- adcy3a (120526110): adenylate cyclase type 3 isoform X1 [K08043; EC 4.6.1.1]
- 120524043: adenylate cyclase 4 [K08044; EC 4.6.1.1]
- adcy5 (120530718): adenylate cyclase type 5 [K08045; EC 4.6.1.1]
- adcy6a (120524822): adenylate cyclase type 6 [K08046; EC 4.6.1.1]
- adcy7 (120535204): adenylate cyclase type 7 isoform X1 [K08047; EC 4.6.1.1]
- adcy8 (120529809): adenylate cyclase type 8 isoform X1 [K08048; EC 4.6.1.1]
- adcy9a (120543008): adenylate cyclase type 9 [K08049; EC 4.6.1.1]
- prkacba (120514851): protein kinase, cAMP-dependent, catalytic, beta a isoform X1 [K04345; EC 2.7.11.11]
- 120541109: protein kinase A [K04345; EC 2.7.11.11]
- creb1b (120530753): cyclic AMP-responsive element-binding protein 1b [K05870]
- 120537773: cyclic AMP-responsive element-binding protein 3-like protein 3-A isoform X1 [K09048]
- creb3l1 (120530363): cyclic AMP-responsive element-binding protein 3-like protein 1 [K09048]
- creb3l2 (120539312): cyclic AMP-responsive element-binding protein 3-like protein 2 isoform X1 [K09048]
- creb3l3l (120532997): cAMP responsive element binding protein 3-like 3 like isoform X1 [K09048]
- creb3l4 (120528524): cyclic AMP-responsive element-binding protein 3-like protein 4 [K09048]
- 120541898: CREB-binding protein-like isoform X1 [K04498; EC 2.3.1.48]
- ep300b (120536925): histone acetyltransferase p300 isoform X1 [K04498; EC 2.3.1.48]
- 120540282: microphthalmia-associated transcription factor-like isoform X1 [K09455]
- wnt1 (120525165): protein Wnt-1 [K03209]
- wnt2bb (120526346): wingless-type MMTV integration site family, member 2Bb [K00182]
- wnt2 (120534112): protein Wnt-2 isoform X1 [K00182]
- wnt3 (120518210): proto-oncogene Wnt-3 [K00312]
- wnt3a (120529458): protein Wnt-3a isoform X1 [K00312]
- wnt4 (120530956): protein Wnt-4a isoform X1 [K00408]
- 120535670: protein Wnt-4-like [K00408]
- wnt5b (120533684): protein Wnt-5b isoform X1 [K00444]
- wnt6b (120531727): protein Wnt-6 isoform X1 [K00445]
- 120539385: protein Wnt-7b isoform X1 [K00572]
- wnt7aa (120540345): wingless-type MMTV integration site family, member 7Aa isoform X1 [K00572]
- wnt8b (120541195): protein Wnt-8b [K00714]
- 120542717: protein Wnt-8a-like [K00714]
- 120542769: protein Wnt-8-like [K00714]
- wnt9b (120517497): protein Wnt-9b [K01064]
- wnt9a (120529460): protein Wnt-9a [K01064]
- wnt10a (120531728): protein Wnt-10a [K01357]
- wnt10b (120525166): protein Wnt-10b [K01357]
- wnt11 (120523349): protein Wnt-11 [K01384]
- wnt11f2 (120536256): protein Wnt-11 [K01384]
- wnt16 (120534006): protein Wnt-16 [K01558]
- fzd7b (120531940): frizzled-7b [K02432]
- 120515446: frizzled-1-like [K02432]
- 120517695: frizzled-2 [K02235]
- 120526108: frizzled-3 [K02329]
- fzd4 (120523155): frizzled-4 [K02354]
- fzd5 (120530750): frizzled-5 [K02375]
- fzd8a (120529612): frizzled-8a [K02375]
- 120516148: frizzled-6-like [K02376]
- fzd9a (120531448): frizzled-9 [K02842]
- fzd10 (120540908): frizzled-10 [K02842]
- gnao1a (120535274): guanine nucleotide binding protein (G protein), alpha activating activity polypeptide O, a isoform X1 [K04534]
- 120527303: guanine nucleotide-binding protein G(q) subunit alpha [K04634]
- dvl1a (120531107): segment polarity protein dishevelled homolog DVL-1 isoform X1 [K02353]
- 120540173: segment polarity protein dishevelled homolog DVL-3-like [K02353]
- dvl2 (120524993): segment polarity protein dishevelled homolog DVL-2 isoform X1 [K02353]
- 120536531: LOW QUALITY PROTEIN: segment polarity protein dishevelled homolog DVL-3 [K02353]
- gsk3ba (120522916): glycogen synthase kinase-3 beta isoform X1 [K03083; EC 2.7.11.26]
- ctnnb1 (120516099): catenin beta-1 isoform X1 [K02105]
- tcf7 (120542075): transcription factor 7 isoform X1 [K02620]
- tcf7l1a (120538925): transcription factor 7-like 1-A isoform X1 [K04490]
- tcf7l2 (120543224): transcription factor 7-like 2 isoform X1 [K04491]
- lef1 (120532281): lymphoid enhancer-binding factor 1 isoform X1 [K04492]
- kita (120527609): mast/stem cell growth factor receptor kita [K05091; EC 2.7.10.1]
- 120523258: GTPase HRas [K02833]
- 120534191: GTPase KRas [K07827]
- 120542190: GTPase KRas [K07827]
- nras (120526283): GTPase NRas [K07828]
- raf1b (120540276): RAF proto-oncogene serine/threonine-protein kinase isoform X1 [K04366; EC 2.7.11.1]
- map2k1 (120541670): dual specificity mitogen-activated protein kinase kinase 1 [K04368; EC 2.7.12.2]
- map2k2a (120537759): dual specificity mitogen-activated protein kinase kinase 2a [K04369; EC 2.7.12.2]
- mapk1 (120540631): mitogen-activated protein kinase 1 [K04371; EC 2.7.11.24]
- mapk3 (120536571): mitogen-activated protein kinase 3 [K04371; EC 2.7.11.24]
- 120519559: tyrosinase-like [K00505; EC 1.14.18.1]
- 120533128: 5,6-dihydroxyindole-2-carboxylic acid oxidase-like [K00506; EC 1.14.18.-]
- dct (120523790): L-dopachrome tautomerase [K01827; EC 5.3.3.12]
- edn1 (120519910): endothelin-1 [K16366]
- 120523771: endothelin receptor type B [K04198]
- 120537178: endothelin receptor type B [K04198]
- 120540294: guanine nucleotide-binding protein G(i) subunit alpha [K04630]
- gnai3 (120525896): guanine nucleotide-binding protein G(i) subunit alpha [K04630]
- 120533926: guanine nucleotide-binding protein G(i) subunit alpha [K04630]
- plcb2 (120518946): 1-phosphatidylinositol 4,5-bisphosphate phosphodiesterase beta-2 [K05858; EC 3.1.4.11]
- plcb3 (120539203): 1-phosphatidylinositol 4,5-bisphosphate phosphodiesterase beta-3 isoform X1 [K05858; EC 3.1.4.11]
- plcb4a (120516316): phosphatidylinositol phospholipase C, beta [K05858; EC 3.1.4.11]
- 120516513: phosphatidylinositol phospholipase C, beta [K05858; EC 3.1.4.11]
- 120530526: calmodulin [K02183]
- 120521606: calmodulin [K02183]
- calm3a (120538670): calmodulin 3a (phosphorylase kinase, delta) [K02183]
- calm3b (120539370): calmodulin 3b (phosphorylase kinase, delta) [K02183]
- 120523494: calmodulin [K02183]
- calml4a (120541657): calmodulin-like protein 4a [K02183]
- 120516414: calmodulin [K02183]
- calm2a (120516454): calmodulin 2a (phosphorylase kinase, delta) [K02183]
- 120516564: calmodulin [K02183]
- 120516565: calmodulin [K02183]
- 120518519: calmodulin [K02183]
- camk2g2 (120538731): calcium/calmodulin-dependent protein kinase type II delta chain isoform X1 [K04515; EC 2.7.11.17]
- camk2b2 (120538827): calcium/calmodulin-dependent protein kinase (CaM kinase) II [K04515; EC 2.7.11.17]
- 120533088: calcium/calmodulin-dependent protein kinase (CaM kinase) II [K04515; EC 2.7.11.17]
- camk2a (120542230): calcium/calmodulin-dependent protein kinase type II subunit alpha isoform X1 [K04515; EC 2.7.11.17]
- 120517149: classical protein kinase C alpha type [K02677; EC 2.7.11.13]
- prkcba (120542651): protein kinase C, beta a isoform X1 [K19662; EC 2.7.11.13]
- 120518916: classical protein kinase C gamma type [K19663; EC 2.7.11.13]

Compounds on the reference map, across all species:
Calcium cation; L-Tyrosine; Diacylglycerol; 3',5'-Cyclic AMP; D-myo-Inositol 1,4,5-trisphosphate; Melanin

The pathway described above: Melanogenesis - Polypterus senegalus (gray bichir)
KEGG pathway psex04916
Class: Organismal Systems > Endocrine system

Cutaneous melanin pigment plays a critical role in camouflage, mimicry, social communication, and protection against harmful effects of solar radiation. Melanogenesis is under complex regulatory control by multiple agents. The most important positive regulator of melanogenesis is the MC1 receptor with its ligands melanocortic peptides. MC1R activates the cyclic AMP (cAMP) response-element binding protein (CREB). Increased expression of MITF and its activation by phosphorylation (P) stimulate the transcription of tyrosinase (TYR), tyrosinase-related protein 1 (TYRP1), and dopachrome tautomerase (DCT), which produce melanin. Melanin synthesis takes place within specialized intracellular organelles named melanosomes. Melanin-containing melanosomes then move from the perinuclear region to the dendrite tips and are transferred to keratinocytes by a still not well-characterized mechanism.

Related pathways:
- Tyrosine metabolism; MAPK signaling pathway; Wnt signaling pathway
